L-tryptophan biosynthesis in Clathrospora elynae

Class: Amino-acid biosynthesis. Proteins placed by automatic annotation (unreviewed entries).

Sub-pathway: L-tryptophan from chorismate
Step 4 of 5: indole-3-glycerol-phosphate synthase (EC 4.1.1.48); phosphoribosylanthranilate isomerase (EC 5.3.1.24); anthranilate synthase (EC 4.1.3.27). Genes: EJ02DRAFT_251026 (A0A6A5SGA2)
  1-(2-carboxyphenylamino)-1-deoxy-D-ribulose 5-phosphate + H(+) = (1S,2R)-1-C-(indol-3-yl)glycerol 3-phosphate + CO2 + H2O [RHEA:23476]
  N-(5-phospho-beta-D-ribosyl)anthranilate = 1-(2-carboxyphenylamino)-1-deoxy-D-ribulose 5-phosphate [RHEA:21540]
  chorismate + L-glutamine = anthranilate + pyruvate + L-glutamate + H(+) [RHEA:21732]
Step 5 of 5: tryptophan synthase (EC 4.2.1.20). Genes: EJ02DRAFT_336511 (A0A6A5T6H9)
  (1S,2R)-1-C-(indol-3-yl)glycerol 3-phosphate + L-serine = D-glyceraldehyde 3-phosphate + L-tryptophan + H2O [RHEA:10532]

Not placed at a step:
Other members. Genes: EJ02DRAFT_452609 (A0A6A5SWM8)
